A KEGG organism pathway
Organism: Flavobacterium commune (Prokaryotes > Bacteria > Bacteroidota > Flavobacterium)
Projected from a reference pathway through KEGG orthologs, so not all of it need apply to this organism.

## Interactions and regulation (reference wiring, genes placed by orthology)
- BIW12_14025 [iscS] activates BIW12_01975 [TST].
- BIW12_13105 [moaD] binds BIW12_08330 [moeB]/BIW12_13110 [moeZR].
- BIW12_13105 [moaD] activates BIW12_13115 [MOCS2B].
- BIW12_14025 [iscS] activates BIW12_08330 [moeB]/BIW12_13110 [moeZR].

## Genes
- BIW12_14025: cysteine desulfurase [K04487; EC 2.8.1.7]
- BIW12_01975: sulfurtransferase [K01011; EC 2.8.1.1, 2.8.1.2]
- BIW12_02760: tRNA 2-thiouridine(34) synthase MnmA [K00566; EC 2.8.1.13]
- BIW12_13115: molybdopterin converting factor [K03635; EC 2.8.1.12]
- BIW12_13125: cyclic pyranopterin phosphate synthase MoaA [K03639; EC 4.1.99.22]
- BIW12_13105: molybdopterin synthase sulfur carrier subunit [K03636]
- BIW12_08330: thiamine biosynthesis protein ThiF [K21029; EC 2.7.7.80]
- BIW12_13110: thiamine biosynthesis protein ThiF [K21147; EC 2.7.7.80, 2.7.7.-, 2.8.1.11, 2.8.1.-]
- BIW12_08365: thiamine biosynthesis protein ThiS [K03154]

The pathway described above: Sulfur relay system - Flavobacterium commune
KEGG pathway fcm04122
Class: Genetic Information Processing > Folding, sorting and degradation

Ubiquitin and ubiquitin-like proteins (Ubls) are signalling messengers that control many cellular functions, such as cell proliferation, apoptosis, and DNA repair. It is suggested that Ub-protein modification evolved from prokaryotic sulfurtransfer systems. Molybdenum cofactor (Moco) and thiamin are sulfur-containing cofactors whose biosynthesis includes a key sulfur transfer step that uses unique sulfur carrier proteins, MoaD and ThiS. Ubiquitin, MoaD, and ThiS are all structurally related proteins whose C-termini are activated through adenylation by homologous E1-like enzymes. s2T biosynthesis may share similar chemistry with Moco and thiamin synthesis. In Saccharomyces cerevisiae, Urm1 and Uba4 function as part of a ubl protein conjugation system, though they have sequence homology to bacterial sulfur-transfer enzymes and the ability to function in sulfur transfer.
